Organism: Candidatus Aquarickettsia rohweri. Proteins placed by automatic annotation (unreviewed entries).

Sub-pathway: phosphatidylglycerol from CDP-diacylglycerol
Step 2 of 2: phosphatidylglycerophosphatase (EC 3.1.3.27). Genes: EIC27_02210 (A0A3R9ZKI1)
  a 1,2-diacyl-sn-glycero-3-phospho-(1'-sn-glycero-3'-phosphate) + H2O = a 1,2-diacyl-sn-glycero-3-phospho-(1'-sn-glycerol) + phosphate [RHEA:33751]

Pathway: phosphatidylglycerol biosynthesis (phospholipid metabolism) in Candidatus Aquarickettsia rohweri.
